Mannose type O-glycan biosynthesis - Cyanistes caeruleus (blue tit)
KEGG pathway ccae00515
Organism: Cyanistes caeruleus (blue tit) (Eukaryotes > Animals > Birds > Passeriformes)
Derived from the reference map by orthology, which does not show that the pathway is active here.
Class: Metabolism > Glycan biosynthesis and metabolism

Biosynthesis of mammalian O-mannosyl glycans is initiated by the transfer of mannose from mannose-P-Dol to serine or threonine residue, followed by extensions with N-acetylglucosamine (GlcNAc) and galactose (Gal) to generate core M1, M2 and M3 glycans. Core M1 and M2 glycans can then be further attached by fucose residues, sialic acid terminals and sulfatded glucuroinc acid terminals. Core M3 glycan is involved in the synthesis of alpha-dystroglycan, a heavily glycosylated protein found in muscle and brain tissues. Core M3 glycan contains a tandem repeat of ribitol 5-phosphate (Rbo5P) and -alpha3-GlcA-beta3-Xyl- repeating structures. Defects of genes encoding core glycans and modified core M3 glycans are associated with various congenital diseases, such as muscular dystrophies caused by reduced O-mannosylation of alpha-dystroglycan in skeletal muscles.

O-glycan biosynthesis, mannose type (core M3) (module M00872, partly present)
1) Dolichyl phosphate D-mannose + [Protein]-L-serine => (Man)1 (Ser/Thr)1. Dolichyl phosphate D-mannose + [Protein]-L-serine <=> Dolichyl phosphate + G13027 (R07620, EC 2.4.1.109). Catalysed by dolichyl-phosphate-mannose-protein mannosyltransferase: POMT2 (111929944), POMT1 (111922377).
2) (Man)1 (Ser/Thr)1 => (GlcNAc)1 (Man)1 (Ser/Thr)1. UDP-N-acetyl-D-glucosamine + G13027 <=> UDP + G13087 (R11407, EC 2.4.1.312). Catalysed by protein O-mannose beta-1,4-N-acetylglucosaminyltransferase: POMGNT2 (111923526).
3) (GlcNAc)1 (Man)1 (Ser/Thr)1 => O-mannose core M3. G13087 + UDP-N-acetyl-D-galactosamine <=> O-mannose core M3 + UDP (R12292, EC 2.4.1.313). Catalysed by beta-1,3-N-acetylgalactosaminyltransferase 2: B3GALNT2 (111927067).
4) O-mannose core M3 => Phospho-core M3. O-mannose core M3 + ATP <=> Phospho-core M3 + ADP (R12293, EC 2.7.1.183). Catalysed by glycoprotein-mannosyl O6-kinase: POMK (111927790).
5) New starting compound: CTP + D-Ribitol 5-phosphate => CDP-ribitol. CTP + D-Ribitol 5-phosphate <=> Diphosphate + CDP-ribitol (R02921, EC 2.7.7.40). Catalysed by D-ribitol-5-phosphate cytidylyltransferase: CRPPA (111924281).
6) CDP-ribitol + Phospho-core M3 => (GalNAc)1 (GlcNAc)1 (Man)1 (Rib-ol)1 (P)2 (Ser/Thr)1. Phospho-core M3 + CDP-ribitol <=> G13093 + CMP (R12294, EC 2.7.8.-). Catalysed by fukutin: FKTN (111941885).
7) (GalNAc)1 (GlcNAc)1 (Man)1 (Rib-ol)1 (P)2 (Ser/Thr)1 => (GalNAc)1 (GlcNAc)1 (Man)1 (Rib-ol)2 (P)3 (Ser/Thr)1. G13093 + CDP-ribitol <=> G13094 + CMP (R12295, EC 2.7.8.-). Catalysed by fukutin-related protein: FKRP (111942658).
8) (GalNAc)1 (GlcNAc)1 (Man)1 (Rib-ol)2 (P)3 (Ser/Thr)1 => (GalNAc)1 (GlcNAc)1 (Man)1 (Rib-ol)2 (Xyl)1 (P)3 (Ser/Thr)1. UDP-D-xylose + G13094 <=> UDP + G13095 (R12244, EC 2.4.2.61). Catalysed by alpha-dystroglycan beta1,4-xylosyltransferase: RXYLT1 (111932408).
9) (GalNAc)1 (GlcNAc)1 (Man)1 (Rib-ol)2 (Xyl)1 (P)3 (Ser/Thr)1 => (GalNAc)1 (GlcA)1 (GlcNAc)1 (Man)1 (Rib-ol)2 (Xyl)1 (P)3 (Ser/Thr)1. Reaction R12296. No gene is listed for this step.
10) (GalNAc)1 (GlcA)1 (GlcNAc)1 (Man)1 (Rib-ol)2 (Xyl)1 (P)3 (Ser/Thr)1 => (GalNAc)1 (GlcA)1 (GlcNAc)1 (Man)1 (Rib-ol)2 (Xyl)2 (P)3 (Ser/Thr)1. G13096 + UDP-D-xylose <=> G13097 + UDP (R12297, EC 2.4.2.-). Catalysed by glycosyltransferase-like protein LARGE: LARGE2 (111930188), LARGE1 (111935729), 111931277.
11) (GalNAc)1 (GlcA)1 (GlcNAc)1 (Man)1 (Rib-ol)2 (Xyl)2 (P)3 (Ser/Thr)1 => (GalNAc)1 (GlcA)2 (GlcNAc)1 (Man)1 (Rib-ol)2 (Xyl)2 (P)3 (Ser/Thr)1. G13097 + UDP-D-glucuronate <=> G13098 + UDP (R12298, EC 2.4.1.-). Catalysed by glycosyltransferase-like protein LARGE: LARGE2, LARGE1, 111931277.

Further reactions
  (Man)1 (Ser/Thr)1 => (GlcNAc)1 (Man)1 (Ser/Thr)1. UDP-N-acetyl-D-glucosamine + G13027 <=> UDP + G13026 (R07619, EC 2.4.1.-). Catalysed by beta-1,2-N-acetylglucosaminyltransferase: POMGNT1 (111933102).
  (GlcNAc)1 (Man)1 (Ser/Thr)1 => (GlcNAc)2 (Man)1 (Ser/Thr)1. UDP-N-acetyl-D-glucosamine + G13026 <=> UDP + G13028 (R07621, EC 2.4.1.-). Catalysed by mannosyl alpha-1,6-glycoprotein beta-1,6-N-acetyl-glucosaminyltransferase, isozyme B: MGAT5B (111937261).

Other genes on the map
  B4GALT1 (111941228): beta-1,4-galactosyltransferase 1 [K07966; EC 2.4.1.22, 2.4.1.90, 2.4.1.38, 2.4.1.-]
  B4GALT2 (111933140): beta-1,4-galactosyltransferase 2 isoform X1 [K07967; EC 2.4.1.22, 2.4.1.90, 2.4.1.38, 2.4.1.-]
  111939118: beta-1,4-galactosyltransferase 3-like [K07968; EC 2.4.1.90, 2.4.1.38, 2.4.1.-]
  ST3GAL3 (111933145): CMP-N-acetylneuraminate-beta-1,4-galactoside alpha-2,3-sialyltransferase isoform X1 [K00781; EC 2.4.3.6]
  111939130: galactosylgalactosylxylosylprotein 3-beta-glucuronosyltransferase 1-like isoform X1 [K00735; EC 2.4.1.135]
  B3GAT1 (111939336): galactosylgalactosylxylosylprotein 3-beta-glucuronosyltransferase 1 isoform X1 [K00735; EC 2.4.1.135]
  B3GAT2 (111926021): galactosylgalactosylxylosylprotein 3-beta-glucuronosyltransferase 2 [K10157; EC 2.4.1.135]
  CHST10 (111922146): carbohydrate sulfotransferase 10 isoform X1 [K09674; EC 2.8.2.-]
  FUT9 (111925714): alpha-(1,3)-fucosyltransferase 9 isoform X1 [K03663; EC 2.4.1.152]
  FUT4 (111924543): alpha-(1,3)-fucosyltransferase 4 [K07632; EC 2.4.1.-]

Compounds on the reference map, across all species
CTP; CDP-ribitol; D-Ribitol 5-phosphate; [Protein]-L-serine; Dolichyl phosphate D-mannose; (GlcNAc)1 (Man)1 (Ser/Thr)1; (Man)1 (Ser/Thr)1; (GlcNAc)2 (Man)1 (Ser/Thr)1; (Gal)1 (GlcA)1 (GlcNAc)1 (Man)1 (Ser/Thr)1; (Gal)2 (GlcA)1 (GlcNAc)2 (Man)1 (Ser/Thr)1; O-Mannose core M1; (Gal)1 (GlcNAc)1 (Man)1 (Neu5Ac)1 (Ser/Thr)1; O-Mannose core M2; (GlcNAc)1 (Man)1 (Ser/Thr)1; (Gal)1 (GlcA)1 (GlcNAc)1 (Man)1 (S)1 (Ser/Thr)1; (Gal)2 (GlcA)1 (GlcNAc)2 (Man)1 (S)1 (Ser/Thr)1; (Gal)2 (GlcNAc)2 (Man)1 (Neu5Ac)2 (Ser/Thr)1; O-mannose core M3; Phospho-core M3; (GalNAc)1 (GlcNAc)1 (Man)1 (Rib-ol)1 (P)2 (Ser/Thr)1; (GalNAc)1 (GlcNAc)1 (Man)1 (Rib-ol)2 (P)3 (Ser/Thr)1; (GalNAc)1 (GlcNAc)1 (Man)1 (Rib-ol)2 (Xyl)1 (P)3 (Ser/Thr)1; (GalNAc)1 (GlcA)1 (GlcNAc)1 (Man)1 (Rib-ol)2 (Xyl)1 (P)3 (Ser/Thr)1; (GalNAc)1 (GlcA)1 (GlcNAc)1 (Man)1 (Rib-ol)2 (Xyl)2 (P)3 (Ser/Thr)1; (GalNAc)1 (GlcA)2 (GlcNAc)1 (Man)1 (Rib-ol)2 (Xyl)2 (P)3 (Ser/Thr)1; (GalNAc)1 (GlcA)2 (GlcNAc)1 (Man)1 (Rib-ol)2 (Xyl)2 (*)1 (P)3 (Ser/Thr)1; (Gal)1 (GlcNAc)1 (LFuc)1 (Man)1 (Ser/Thr)1

Related pathways
  N-Glycan biosynthesis
